A KEGG organism pathway
Organism: Staphylococcus lutrae (Prokaryotes > Bacteria > Bacilli > Staphylococcus)
Genes are placed on KEGG's reference pathway by orthology. The organism may not use every step.

[Reactions]
- Lactosylceramide => Glucosylceramide. Lactosylceramide + H2O <=> Glucosylceramide + D-Galactose (R03355, EC 3.2.1.23). Catalysed by beta-galactosidase: B5P37_04890.
- GM4 => Galactosylceramide. Galactosylceramide + N-Acetylneuraminate <=> GM4 + H2O (R04018, EC 3.2.1.18). Catalysed by sialidase-1: B5P37_01880.
- GM3 => Lactosylceramide. Lactosylceramide + N-Acetylneuraminate <=> GM3 + H2O (R03491, EC 3.2.1.18). Catalysed by sialidase-1: B5P37_01880.

Name of this pathway: Sphingolipid metabolism - Staphylococcus lutrae
KEGG pathway slz00600
Class: Metabolism > Lipid metabolism
